A KEGG organism pathway
Organism: Christiangramia forsetii (Prokaryotes > Bacteria > Bacteroidota > Christiangramia)
Derived from the reference map by orthology, which does not show that the pathway is active here.

Reactions:
- Succinate + Quinone => Fumarate + Hydroquinone. Quinone + Succinate <=> Hydroquinone + Fumarate (R02164, EC 1.3.5.1). Catalysed by succinate dehydrogenase flavoprotein subunit: sdhA (GFO_3149); succinate dehydrogenase iron-sulfur subunit: sdhB (GFO_3150); succinate dehydrogenase cytochrome b subunit: GFO_3148.

Other genes on the map:
- ndh (GFO_1013): NADH:quinone dehydrogenase [K03885; EC 1.6.5.9]
- ctaB (GFO_0188): protoheme IX farnesyltransferase [K02257; EC 2.5.1.141]
- GFO_0191: conserved hypothetical protein, membrane [K02277; EC 7.1.1.9]
- ctaE (GFO_0189): cytochrome c oxidase subunit III [K02276; EC 7.1.1.9]
- cyoC (GFO_0190): cytochrome o ubiquinol oxidase subunit III [K02276; EC 7.1.1.9]
- ctaD (GFO_0167): cytochrome c oxidase subunit I [K02274; EC 7.1.1.9]
- ctaC (GFO_0166): cytochrome c oxidase subunit II [K02275; EC 7.1.1.9]
- ctaA (GFO_2284): cytochrome oxidase assembly protein [K02259; EC 1.17.99.9]
- GFO_1398: cbb3-type cytochrome c oxidase subunit I [K00404; EC 7.1.1.9]
- GFO_1397: cbb3-type cytochrome c oxidase subunit II [K00405]
- ccoN_ccoO (GFO_1433): cbb3-type cytochrome c oxidase subunit I and II fusion protein [K15862; EC 7.1.1.9]
- GFO_1434: hypothetical protein [K00407]
- ccoP (GFO_1435): cbb3-type cytochrome c oxidase subunit III [K00406]
- GFO_0961: cytochrome bd ubiquinol oxidase subunit I [K00425; EC 7.1.1.7]
- GFO_0962: cytochrome bd ubiquinol oxidase subunit II [K00426; EC 7.1.1.7]
- atpA (GFO_3266): ATP synthase subunit alpha [K02111; EC 7.1.2.2, 7.2.2.1]
- atpD (GFO_3548): ATP synthase subunit beta [K02112; EC 7.1.2.2, 7.2.2.1]
- atpG (GFO_3265): ATP synthase subunit gamma [K02115]
- atpD (GFO_3267): ATP synthase subunit delta (OSCP) [K02113]
- atpC (GFO_3549): ATP synthase subunit epsilon [K02114]
- atpB (GFO_3270): ATP synthase subunit [K02108]
- atpF (GFO_3268): ATP synthase subunit [K02109]
- atpE (GFO_3269): ATP synthase subunit [K02110]

Compounds on the reference map, across all species:
H2O; ATP; NAD+; NADH; Oxygen; ADP; Orthophosphate; Diphosphate; Succinate; H+; Fumarate; Triphosphate

This pathway is Oxidative phosphorylation - Christiangramia forsetii.
KEGG pathway gfo00190
Class: Metabolism > Energy metabolism

Modules complete in this genome:
- Cytochrome c oxidase, cbb3-type (M00156)
- Cytochrome c oxidase, prokaryotes (M00155)
- F-type ATPase, prokaryotes and chloroplasts (M00157)
